Glycine and Serine Metabolism in Agarivorans gilvus WH0801
Subsystem of EMBL GEMs Agarivorans gilvus WH0801, a genome-scale metabolic model of Agarivorans gilvus WH0801. It holds 9 reactions and 13 genes.
The model file names no subsystems; reactions are grouped by the subsystem or pathway that their identifiers have in BiGG, VMH, KEGG or MetaCyc, so a group may be only a fragment of its pathway.

reaction | equation | compartment | EC | gene rule | PMID
D-serine dehydrogenase | NADP+ + D-Serine <=> 2-Aminomalonate semialdehyde + H+ + NADPH | cytosol | - | WP_055734465.1 | -
L-serine dehydrogenase | NADP+ + L-Serine <=> 2-Aminomalonate semialdehyde + H+ + NADPH | cytosol | 1.1.1.276 | WP_055734465.1 or WP_055734756.1 | -
Glycerate kinase | ATP + (R)-Glycerate => D-Glycerate 2-phosphate + ADP + H+ | cytosol | 2.7.1.31 | WP_055733059.1 | -
Phosphoglycerate dehydrogenase | 3-Phospho-D-glycerate + NAD+ => 3-Phosphohydroxypyruvate + H+ + NADH | cytosol | 1.1.1.95 | WP_055732712.1 | -
Phosphoserine transaminase | 3-Phosphohydroxypyruvate + L-Glutamate => 2-Oxoglutarate + O-Phospho-L-serine | cytosol | 2.6.1.52 | WP_055732215.1 or WP_055734649.1 | -
Phosphoserine phosphatase (L-serine) | H2O + O-Phospho-L-serine => Phosphate + L-Serine | cytosol | 3.1.3.3 | WP_055733817.1 or WP_055734309.1 or WP_055734597.1 | -
Glycine hydroxymethyltransferase, reversible | L-Serine + 5,6,7,8-Tetrahydrofolate <=> Glycine + H2O + 5,10-Methylenetetrahydrofolate | cytosol | 2.1.2.1 | WP_055732419.1 | -
Glycine C-acetyltransferase | Acetyl-CoA + Glycine <=> L-2-Amino-3-oxobutanoate + CoA | cytosol | 2.3.1.37 | WP_055733608.1 | -
L-serine deaminase | L-Serine => Ammonium + Pyruvate | cytosol | 4.3.1.19 | WP_055731480.1 or WP_055733045.1 | -

Genes: WP_055734465.1, WP_055732419.1, WP_055733608.1, WP_055733059.1, WP_055734756.1, WP_055732712.1, WP_055732215.1, WP_055734649.1, WP_055733817.1, WP_055734309.1, WP_055734597.1, WP_055731480.1, WP_055733045.1